Organism: Lolium perenne
Source: MapMan bin assignment (PLAZA 5.0)

Component ALA (12):
V3.Lp_chr2_0G436, V3.Lp_chr2_0G14296, V3.Lp_chr3_0G10666, V3.Lp_chr1_0G7074, V3.Lp_chr4_0G21030, V3.Lp_chr1_0G142, V3.Lp_chr4_0G21348, V3.Lp_chr2_0G6742, V3.Lp_chr7_0.1G6084, V3.Lp_chr4_0G21346, V3.Lp_chr7_0.1G9350, V3.Lp_chr7_0.1G3300

Regulatory component ALIS (7):
V3.Lp_chr1_0G15892, V3.Lp_chr4_0G13746, V3.Lp_chr4_0G27734, V3.Lp_chr4_0G27774, V3.Lp_chr4_0G27778, V3.Lp_chr5_0G18606, V3.Lp_chr6_0G5056

MapMan bin: Solute transport > primary active transport > P-type ATPase superfamily > P4 family > phospholipid flippase complex
Identifier: 24.1.2.4.1
Parent bin: Solute transport > primary active transport > P-type ATPase superfamily > P4 family
Child terms with annotated genes: Solute transport > primary active transport > P-type ATPase superfamily > P4 family > phospholipid flippase complex > P4-type ATPase component ALA (12); Solute transport > primary active transport > P-type ATPase superfamily > P4 family > phospholipid flippase complex > regulatory component ALIS (7)
